Organism: Streptomyces spongiae. Proteins placed by automatic annotation (unreviewed entries).

Sub-pathway: IMP from hypoxanthine
Step 1 of 1: hypoxanthine phosphoribosyltransferase (EC 2.4.2.8). Genes: hpt (FNH08_34925, A0A5N8XRV6)
  GMP + diphosphate = guanine + 5-phospho-alpha-D-ribose 1-diphosphate [RHEA:25424]
  IMP + diphosphate = hypoxanthine + 5-phospho-alpha-D-ribose 1-diphosphate [RHEA:17973]

Pathway: IMP biosynthesis via salvage pathway (purine metabolism) in Streptomyces spongiae.
